Organism: Triticum dicoccoides
Source: MapMan bin assignment (PLAZA 5.0)

Biosynthesis (35):
LOC119292326 LOC119300143 LOC119302132 LOC119316511 LOC119322543 LOC119328914 LOC119330445 LOC119333654 LOC119362561 LOC119362881 LOC119366191 TRIDC2AG015090 TRIDC2AG074300 TRIDC3AG001290 TRIDC3AG069060 TRIDC3AG070830 TRIDC3BG002660 TRIDC3BG006890 TRIDC3BG078410 TRIDC3BG080740 TRIDC4AG067500 TRIDC5AG078120 TRIDC5BG015950 TRIDC5BG045580 TRIDC6AG013700
TRIDC6AG043730 TRIDC6BG010580 TRIDC6BG019250 TRIDC6BG051340 TRIDC7AG023520 TRIDC7AG047510 TRIDC7AG054720 TRIDC7BG040100 TRIDC7BG047460 TRIDC7BG047480

Modification and degradation (19):
LOC119340047, TRIDC6AG049800, TRIDC5BG025710, TRIDC3AG036050, TRIDC7AG028500, LOC119330483, LOC119330161, LOC119268869, TRIDC6AG049840, TRIDC6BG058290, TRIDC5BG075580, TRIDC5AG024510, LOC119266356, TRIDC6AG049810, LOC119276825, TRIDC4AG054920, TRIDC6BG058250, LOC119276466, TRIDC7BG020030

MapMan bin: Cell wall organisation > hemicellulose > heteromannan
Identifier: 21.2.3
Parent bin: Cell wall organisation > hemicellulose
Child terms with annotated genes: Cell wall organisation > hemicellulose > heteromannan > biosynthesis (35); Cell wall organisation > hemicellulose > heteromannan > modification and degradation (19)
